AGORA2 Helicobacter rodentium ATCC 700285: Transport, periplasmatic
Organism: Helicobacter rodentium ATCC 700285
163 reactions.
Reactions are grouped by the subsystem they have in other AGORA2 strains.

1. meso-2,6-Diaminoheptanedioate diffusion extracellular to periplasm (26DAP_Mtex)
   meso-2,6-Diaminoheptanedioate [extracellular] <=> meso-2,6-Diaminoheptanedioate [periplasm]

2. meso-2,6-Diaminoheptanedioate transport via proton symport, reversible, periplasmatic (26DAPt2rpp)
   meso-2,6-Diaminoheptanedioate [periplasm] + H+ [periplasm] <=> meso-2,6-Diaminoheptanedioate [cytoplasm] + H+ [cytoplasm]

3. acetate diffusion extracellular to periplasm (ACtex)
   Acetate [extracellular] <=> Acetate [periplasm]

4. acetate transporter, periplasmatic (ACtrpp)
   Acetate [periplasm] <=> Acetate [cytoplasm]

5. L-alanyl-L-aspartate diffusion extracellular to periplasm (ALAASPtex)
   L-alanyl-L-aspartate [extracellular] <=> L-alanyl-L-aspartate [periplasm]

6. L-alanyl-L-aspartate transport via ABC system, periplasmatic (ALAASPabcpp)
   L-alanyl-L-aspartate [periplasm] + ATP [cytoplasm] + H2O [cytoplasm] => ADP [cytoplasm] + L-alanyl-L-aspartate [cytoplasm] + H+ [cytoplasm] + phosphate [cytoplasm]

7. L-alanyl-L-glutamine diffusion extracellular to periplasm (ALAGLNtex)
   L-alanyl-L-glutamine [extracellular] <=> L-alanyl-L-glutamine [periplasm]

8. L-alanyl-L-glutamine transport via ABC system, periplasmatic (ALAGLNabcpp)
   L-alanyl-L-glutamine [periplasm] + ATP [cytoplasm] + H2O [cytoplasm] => ADP [cytoplasm] + L-alanyl-L-glutamine [cytoplasm] + H+ [cytoplasm] + phosphate [cytoplasm]

9. L-alanyl-L-glutamate diffusion extracellular to periplasm (ALAGLUtex)
   L-alanyl-L-glutamate [extracellular] <=> L-alanyl-L-glutamate [periplasm]

10. L-alanyl-L-glutamate transport via ABC system, periplasmatic (ALAGLUabcpp)
   L-alanyl-L-glutamate [periplasm] + ATP [cytoplasm] + H2O [cytoplasm] => ADP [cytoplasm] + L-alanyl-L-glutamate [cytoplasm] + H+ [cytoplasm] + phosphate [cytoplasm]

11. L-alanylglycine diffusion extracellular to periplasm (ALAGLYtex)
   L-alanylglycine [extracellular] <=> L-alanylglycine [periplasm]

12. L-alanylglycine transport via ABC system, periplasmatic (ALAGLYabcpp)
   L-alanylglycine [periplasm] + ATP [cytoplasm] + H2O [cytoplasm] => ADP [cytoplasm] + L-alanylglycine [cytoplasm] + H+ [cytoplasm] + phosphate [cytoplasm]

13. L-alanyl-L-histidine diffusion extracellular to periplasm (ALAHIStex)
   L-alanyl-L-histidine [extracellular] <=> L-alanyl-L-histidine [periplasm]

14. L-alanyl-L-histidine transport via ABC system, periplasmatic (ALAHISabcpp)
   L-alanyl-L-histidine [periplasm] + ATP [cytoplasm] + H2O [cytoplasm] => ADP [cytoplasm] + L-alanyl-L-histidine [cytoplasm] + H+ [cytoplasm] + phosphate [cytoplasm]

15. L-alanyl-L-leucine diffusion extracellular to periplasm (ALALEUtex)
   L-alanyl-L-leucine [extracellular] <=> L-alanyl-L-leucine [periplasm]

16. L-alanyl-L-leucine transport via ABC system, periplasmatic (ALALEUabcpp)
   L-alanyl-L-leucine [periplasm] + ATP [cytoplasm] + H2O [cytoplasm] => ADP [cytoplasm] + L-alanyl-L-leucine [cytoplasm] + H+ [cytoplasm] + phosphate [cytoplasm]

17. L-alanyl-L-threonine diffusion extracellular to periplasm (ALATHRtex)
   L-alanyl-L-threonine [extracellular] <=> L-alanyl-L-threonine [periplasm]

18. L-alanyl-L-threonine transport via ABC system, periplasmatic (ALATHRabcpp)
   L-alanyl-L-threonine [periplasm] + ATP [cytoplasm] + H2O [cytoplasm] => ADP [cytoplasm] + L-alanyl-L-threonine [cytoplasm] + H+ [cytoplasm] + phosphate [cytoplasm]

19. L-alanine diffusion extracellular to periplasm (ALA_Ltex)
   L-alanine [extracellular] <=> L-alanine [periplasm]

20. L-Alanine Reversible Transport via Proton Symport, periplasmatic (ALAt2rpp)
   L-alanine [periplasm] + H+ [periplasm] <=> L-alanine [cytoplasm] + H+ [cytoplasm]

21. L-arginine diffusion extracellular to periplasm (ARG_Ltex)
   L-arginine [extracellular] <=> L-arginine [periplasm]

22. Y+Lat2 Utilized Transport, periplasmatic (r1667pp)
   L-arginine [periplasm] + Ornithine [cytoplasm] <=> L-arginine [cytoplasm] + Ornithine [periplasm]

23. Ornithine diffusion extracellular to periplasm (ORNtex)
   Ornithine [extracellular] <=> Ornithine [periplasm]

24. L-asparagine diffusion extracellular to periplasm (ASN_Ltex)
   L-asparagine [extracellular] <=> L-asparagine [periplasm]

25. L-asparagine reversible transport via proton symport, periplasmatic (ASNt2rpp)
   L-asparagine [periplasm] + H+ [periplasm] <=> L-asparagine [cytoplasm] + H+ [cytoplasm]

26. arsenite diffusion extracellular to periplasm (ASO3tex)
   arsenite [extracellular] <=> arsenite [periplasm]

27. arsenite transport via diffusion, periplasmatic (ASO3tpp)
   arsenite [periplasm] <=> arsenite [cytoplasm]

28. arsenate diffusion extracellular to periplasm (ASO4tex)
   arsenate [extracellular] <=> arsenate [periplasm]

29. Arsenate transport via permease, periplasmatic (ASO4tpp)
   arsenate [periplasm] <=> arsenate [cytoplasm]

30. L-aspartate diffusion extracellular to periplasm (ASP_Ltex)
   L-aspartate [extracellular] <=> L-aspartate [periplasm]

31. L-asparate transport via proton symport (3 H), periplasmatic (ASPt2_3pp)
   L-aspartate [periplasm] + 3 H+ [periplasm] => L-aspartate [cytoplasm] + 3 H+ [cytoplasm]

32. L-aspartate transport in via proton symport, periplasmatic (ASPt2pp)
   L-aspartate [periplasm] + H+ [periplasm] => L-aspartate [cytoplasm] + H+ [cytoplasm]

33. Benzamide transport via proton symport, periplasm (BZAMt2rpp)
   Benzamide [periplasm] + H+ [periplasm] <=> Benzamide [cytoplasm] + H+ [cytoplasm]

34. beta-glucuronidase reaction product export Benzoate, periplasmatic (BZtepp)
   benzoate [cytoplasm] => benzoate [periplasm]

35. benzoate diffusion extracellular to periplasm (BZtex)
   benzoate [extracellular] <=> benzoate [periplasm]

36. calcium(2+) diffusion extracellular to periplasm (CA2tex), EC 3.6.3.8
   calcium(2+) [extracellular] <=> calcium(2+) [periplasm]

37. Calcium transport via proton antiport, irreversible, periplasmatic (CAt4ipp)
   calcium(2+) [periplasm] + H+ [cytoplasm] => calcium(2+) [cytoplasm] + H+ [periplasm]

38. cadmium transport out via ABC system, periplasmatic (CD2abc1pp)
   ATP [cytoplasm] + Cadmium [cytoplasm] + H2O [cytoplasm] => ADP [cytoplasm] + Cadmium [periplasm] + H+ [cytoplasm] + phosphate [cytoplasm]

39. Cadmium diffusion extracellular to periplasm (CD2tex)
   Cadmium [extracellular] <=> Cadmium [periplasm]

40. L-cysteinylglycine diffusion extracellular to periplasm (CGLYtex)
   L-cysteinylglycine [extracellular] <=> L-cysteinylglycine [periplasm]

41. L-cysteinylglycine transport via ABC system, periplasmatic (CGLYabcpp)
   ATP [cytoplasm] + L-cysteinylglycine [periplasm] + H2O [cytoplasm] => ADP [cytoplasm] + L-cysteinylglycine [cytoplasm] + H+ [cytoplasm] + phosphate [cytoplasm]

42. Chloride diffusion extracellular to periplasm (CLtex)
   Chloride [extracellular] <=> Chloride [periplasm]

43. Major Facilitator(MFS) TCDB:2.A.1.14.6, periplasmatic (r2137pp)
   Chloride [periplasm] <=> Chloride [cytoplasm]

44. carbon dioxide diffusion extracellular to periplasm (CO2tex)
   CO2 [extracellular] <=> CO2 [periplasm]

45. CO2 Transporter via Diffusion, periplasmatic (CO2tpp)
   CO2 [periplasm] <=> CO2 [cytoplasm]

46. Co2+ diffusion extracellular to periplasm (COBALT2tex)
   Co2+ [extracellular] <=> Co2+ [periplasm]

47. cobalt transport in/out via permease (no H+), periplasmatic (COBALTt5pp)
   Co2+ [cytoplasm] <=> Co2+ [periplasm]

48. Cu2+ diffusion extracellular to periplasm (CU2tex)
   Cu2+ [extracellular] <=> Cu2+ [periplasm]

49. Copper transport via ABC system, periplasmatic (Cuabcpp)
   ATP [cytoplasm] + Cu2+ [periplasm] + H2O [cytoplasm] => ADP [cytoplasm] + Cu2+ [cytoplasm] + H+ [cytoplasm] + phosphate [cytoplasm]

50. Copper export via ATPase, periplasmatic (Cut1pp)
   ATP [cytoplasm] + Cu2+ [cytoplasm] + H2O [cytoplasm] => ADP [cytoplasm] + Cu2+ [periplasm] + H+ [cytoplasm] + phosphate [cytoplasm]

51. Fe2+ diffusion extracellular to periplasm (FE2tex)
   Fe2+ [extracellular] <=> Fe2+ [periplasm]

52. iron (II) transport via ABC system, periplasmatic (FE2abcpp)
   ATP [cytoplasm] + Fe2+ [periplasm] + H2O [cytoplasm] => ADP [cytoplasm] + Fe2+ [cytoplasm] + H+ [cytoplasm] + phosphate [cytoplasm]

53. Fe3+ diffusion extracellular to periplasm (FE3tex)
   Fe3+ [extracellular] <=> Fe3+ [periplasm]

54. iron (III) transport via ABC system, periplasmatic (FE3abcpp), EC 3.6.3.30
   ATP [cytoplasm] + Fe3+ [periplasm] + H2O [cytoplasm] => ADP [cytoplasm] + Fe3+ [cytoplasm] + H+ [cytoplasm] + phosphate [cytoplasm]

55. Folate diffusion extracellular to periplasm (FOLtex)
   Folate [extracellular] <=> Folate [periplasm]

56. FOLt, periplasmatic (FOLtpp)
   Folate [periplasm] + H+ [periplasm] <=> Folate [cytoplasm] + H+ [cytoplasm]

57. Fumarate diffusion extracellular to periplasm (FUMtex)
   Fumarate [extracellular] <=> Fumarate [periplasm]

58. fumarate reversible transport via symport, periplasmatic (FUMt2rpp)
   Fumarate [periplasm] + H+ [periplasm] <=> Fumarate [cytoplasm] + H+ [cytoplasm]

59. L-glutamate diffusion extracellular to periplasm (GLU_Ltex)
   L-glutamate [extracellular] <=> L-glutamate [periplasm]

60. Na+/glutamate symport (reversible), periplasmatic (GLUt4rpp)
   L-glutamate [periplasm] + Sodium [periplasm] <=> L-glutamate [cytoplasm] + Sodium [cytoplasm]

61. Glycyl-L-asparagine diffusion extracellular to periplasm (GLYASNtex)
   Glycyl-L-asparagine [extracellular] <=> Glycyl-L-asparagine [periplasm]

62. Glycyl-L-asparagine transport via ABC system, periplasmatic (GLYASNabcpp)
   ATP [cytoplasm] + Glycyl-L-asparagine [periplasm] + H2O [cytoplasm] => ADP [cytoplasm] + Glycyl-L-asparagine [cytoplasm] + H+ [cytoplasm] + phosphate [cytoplasm]

63. Glycyl-L-aspartate diffusion extracellular to periplasm (GLYASPtex)
   Glycyl-L-aspartate [extracellular] <=> Glycyl-L-aspartate [periplasm]

64. Glycyl-L-aspartate transport via ABC system, periplasmatic (GLYASPabcpp)
   ATP [cytoplasm] + Glycyl-L-aspartate [periplasm] + H2O [cytoplasm] => ADP [cytoplasm] + Glycyl-L-aspartate [cytoplasm] + H+ [cytoplasm] + phosphate [cytoplasm]

65. Gly-Cys diffusion extracellular to periplasm (GLYCYStex)
   Gly-Cys [extracellular] <=> Gly-Cys [periplasm]

66. Gly-Cys ABC transporter, periplasmatic (GLYCYSabcpp)
   ATP [cytoplasm] + Gly-Cys [periplasm] + H2O [cytoplasm] => ADP [cytoplasm] + Gly-Cys [cytoplasm] + H+ [cytoplasm] + phosphate [cytoplasm]

67. Glycerol diffusion extracellular to periplasm (GLYCtex)
   Glycerol [extracellular] <=> Glycerol [periplasm]

68. Glycerol Transport via Channel, periplasmatic (GLYCtpp)
   Glycerol [cytoplasm] <=> Glycerol [periplasm]

69. Glycyl-L-glutamine diffusion extracellular to periplasm (GLYGLNtex)
   Glycyl-L-glutamine [extracellular] <=> Glycyl-L-glutamine [periplasm]

70. Glycyl-L-glutamine transport via ABC system, periplasmatic (GLYGLNabcpp)
   ATP [cytoplasm] + Glycyl-L-glutamine [periplasm] + H2O [cytoplasm] => ADP [cytoplasm] + Glycyl-L-glutamine [cytoplasm] + H+ [cytoplasm] + phosphate [cytoplasm]

71. Glycyl-L-glutamate diffusion extracellular to periplasm (GLYGLUtex)
   Glycyl-L-glutamate [extracellular] <=> Glycyl-L-glutamate [periplasm]

72. Glycyl-L-glutamate transport via ABC system, periplasmatic (GLYGLUabcpp)
   ATP [cytoplasm] + Glycyl-L-glutamate [periplasm] + H2O [cytoplasm] => ADP [cytoplasm] + Glycyl-L-glutamate [cytoplasm] + H+ [cytoplasm] + phosphate [cytoplasm]

73. Glycylleucine diffusion extracellular to periplasm (GLYLEUtex)
   Glycylleucine [extracellular] <=> Glycylleucine [periplasm]

74. Transport of Glycylleucine by the Apical Pept1 Amino Acid Transporters, periplasmatic (GLYLEUPEPT1tcpp)
   Glycylleucine [periplasm] + H+ [periplasm] => Glycylleucine [cytoplasm] + H+ [cytoplasm]

75. Glycyl-L-methionine diffusion extracellular to periplasm (GLYMETtex)
   Glycyl-L-methionine [extracellular] <=> Glycyl-L-methionine [periplasm]

76. Glycyl-L-methionine transport via ABC system, periplasmatic (GLYMETabcpp)
   ATP [cytoplasm] + Glycyl-L-methionine [periplasm] + H2O [cytoplasm] => ADP [cytoplasm] + Glycyl-L-methionine [cytoplasm] + H+ [cytoplasm] + phosphate [cytoplasm]

77. Glycylphenylalanine diffusion extracellular to periplasm (GLYPHEtex)
   Glycylphenylalanine [extracellular] <=> Glycylphenylalanine [periplasm]

78. Glycyl-L-phenylalanine transport via ABC system, periplasmatic (GLYPHEabcpp)
   ATP [cytoplasm] + Glycylphenylalanine [periplasm] + H2O [cytoplasm] => ADP [cytoplasm] + Glycylphenylalanine [cytoplasm] + H+ [cytoplasm] + phosphate [cytoplasm]

79. Glycylproline diffusion extracellular to periplasm (GLYPROtex)
   Glycylproline [extracellular] <=> Glycylproline [periplasm]

80. Glycyl-L-proline transport via ABC system, periplasmatic (GLYPROabcpp)
   ATP [cytoplasm] + Glycylproline [periplasm] + H2O [cytoplasm] => ADP [cytoplasm] + Glycylproline [cytoplasm] + H+ [cytoplasm] + phosphate [cytoplasm]

81. Glycyl-L-tyrosine diffusion extracellular to periplasm (GLYTYRtex)
   Glycyl-L-tyrosine [extracellular] <=> Glycyl-L-tyrosine [periplasm]

82. Glycyl-L-tyrosine transport via ABC system, periplasmatic (GLYTYRabcpp)
   ATP [cytoplasm] + Glycyl-L-tyrosine [periplasm] + H2O [cytoplasm] => ADP [cytoplasm] + Glycyl-L-tyrosine [cytoplasm] + H+ [cytoplasm] + phosphate [cytoplasm]

83. Guanosine diffusion extracellular to periplasm (GSNtex)
   Guanosine [extracellular] <=> Guanosine [periplasm]

84. guanosine transport in via proton symport, periplasmatic (GSNt2pp)
   Guanosine [periplasm] + H+ [periplasm] => Guanosine [cytoplasm] + H+ [cytoplasm]

85. Water diffusion extracellular to periplasm (H2Otex)
   H2O [extracellular] <=> H2O [periplasm]

86. H2O Transport via Diffusion, periplasmatic (H2Otpp)
   H2O [periplasm] <=> H2O [cytoplasm]

87. Mercury (Hg+2) ABC transporter, periplasmatic (HG2abcpp)
   ATP [cytoplasm] + H2O [cytoplasm] + Hg2+ [cytoplasm] => ADP [cytoplasm] + H+ [cytoplasm] + Hg2+ [periplasm] + phosphate [cytoplasm]

88. Hg2+ diffusion extracellular to periplasm (HG2tex)
   Hg2+ [extracellular] <=> Hg2+ [periplasm]

89. Hypoxanthine diffusion extracellular to periplasm (HXANtex)
   Hypoxanthine [extracellular] <=> Hypoxanthine [periplasm]

90. Hypoxanthine Transport, periplasmatic (HYXNtpp)
   Hypoxanthine [periplasm] <=> Hypoxanthine [cytoplasm]

91. proton diffusion extracellular to periplasm (Htex)
   H+ [extracellular] <=> H+ [periplasm]

92. L-isoleucine diffusion extracellular to periplasm (ILE_Ltex)
   L-isoleucine [extracellular] <=> L-isoleucine [periplasm]

93. L-isoleucine transport via ABC system, periplasmatic (ILEabcpp)
   ATP [cytoplasm] + H2O [cytoplasm] + L-isoleucine [periplasm] => ADP [cytoplasm] + H+ [cytoplasm] + L-isoleucine [cytoplasm] + phosphate [cytoplasm]

94. potassium diffusion extracellular to periplasm (Ktex)
   potassium [extracellular] <=> potassium [periplasm]

95. potassium transport via uniport reversible (facilitated diffusion), periplasmatic (Kt1rpp)
   potassium [periplasm] <=> potassium [cytoplasm]

96. L-lactate diffusion extracellular to periplasm (LAC_Ltex)
   L-lactate [extracellular] <=> L-lactate [periplasm]

97. L-Lactate Reversible Transport via Proton Symport, periplasmatic (L_LACt2rpp)
   H+ [periplasm] + L-lactate [periplasm] <=> H+ [cytoplasm] + L-lactate [cytoplasm]

98. L-leucine diffusion extracellular to periplasm (LEU_Ltex)
   L-leucine [extracellular] <=> L-leucine [periplasm]

99. L-leucine transport via ABC system, periplasmatic (LEUabcpp)
   ATP [cytoplasm] + H2O [cytoplasm] + L-leucine [periplasm] => ADP [cytoplasm] + H+ [cytoplasm] + L-leucine [cytoplasm] + phosphate [cytoplasm]

100. L-lysine diffusion extracellular to periplasm (LYS_Ltex)
   L-lysine [extracellular] <=> L-lysine [periplasm]

101. L-lysine transport out via proton antiport reversible, periplasmatic (LYSt3rpp)
   H+ [periplasm] + L-lysine [cytoplasm] <=> H+ [cytoplasm] + L-lysine [periplasm]

102. (S)-malate(2-) diffusion extracellular to periplasm (MAL_Ltex)
   L-malate [extracellular] <=> L-malate [periplasm]

103. L-malate reversible transport via proton symport, periplasmatic (MALt2rpp)
   H+ [periplasm] + L-malate [periplasm] <=> H+ [cytoplasm] + L-malate [cytoplasm]

104. L-methionyl-L-alanine diffusion extracellular to periplasm (METALAtex)
   L-methionyl-L-alanine [extracellular] <=> L-methionyl-L-alanine [periplasm]

105. L-methionyl-L-alanine transport via ABC system, periplasmatic (METALAabcpp)
   ATP [cytoplasm] + H2O [cytoplasm] + L-methionyl-L-alanine [periplasm] => ADP [cytoplasm] + H+ [cytoplasm] + L-methionyl-L-alanine [cytoplasm] + phosphate [cytoplasm]

106. L-methionine-R-sulfoxide diffusion extracellular to periplasm (METSOX_R_Ltex)
   L-methionine-R-sulfoxide [extracellular] <=> L-methionine-R-sulfoxide [periplasm]

107. L-methionine R-oxide transport via ABC system, periplasmatic (METSOX2abcpp)
   ATP [cytoplasm] + H2O [cytoplasm] + L-methionine-R-sulfoxide [periplasm] => ADP [cytoplasm] + H+ [cytoplasm] + L-methionine-R-sulfoxide [cytoplasm] + phosphate [cytoplasm]

108. L-Methionine Sulfoxide diffusion extracellular to periplasm (METSOX_S_Ltex)
   L-Methionine Sulfoxide [extracellular] <=> L-Methionine Sulfoxide [periplasm]

109. L-methionine S-oxide transport via ABC system, periplasmatic (METSOX1abcpp)
   ATP [cytoplasm] + H2O [cytoplasm] + L-Methionine Sulfoxide [periplasm] => ADP [cytoplasm] + H+ [cytoplasm] + L-Methionine Sulfoxide [cytoplasm] + phosphate [cytoplasm]

110. D-Methionine diffusion extracellular to periplasm (MET_Dtex)
   D-Methionine [extracellular] <=> D-Methionine [periplasm]

111. D-methionine transport via ABC system, periplasmatic (METDabcpp)
   ATP [cytoplasm] + H2O [cytoplasm] + D-Methionine [periplasm] => ADP [cytoplasm] + H+ [cytoplasm] + D-Methionine [cytoplasm] + phosphate [cytoplasm]

112. L-methionine diffusion extracellular to periplasm (MET_Ltex)
   L-methionine [extracellular] <=> L-methionine [periplasm]

113. L-methionine transport via ABC system, periplasmatic (METabcpp)
   ATP [cytoplasm] + H2O [cytoplasm] + L-methionine [periplasm] => ADP [cytoplasm] + H+ [cytoplasm] + L-methionine [cytoplasm] + phosphate [cytoplasm]

114. magnesium diffusion extracellular to periplasm (MG2tex)
   magnesium [extracellular] <=> magnesium [periplasm]

115. magnesium transport via ABC system, periplasmatic (MG2abcpp)
   ATP [cytoplasm] + H2O [cytoplasm] + magnesium [periplasm] => ADP [cytoplasm] + H+ [cytoplasm] + magnesium [cytoplasm] + phosphate [cytoplasm]

116. magnesium transport in/out via permease (no H+), periplasmatic (MGt5pp)
   magnesium [cytoplasm] <=> magnesium [periplasm]

117. Mn2+ diffusion extracellular to periplasm (MN2tex)
   Mn2+ [extracellular] <=> Mn2+ [periplasm]

118. manganese transport in via proton symport, periplasmatic (MNt2pp)
   H+ [periplasm] + Mn2+ [periplasm] => H+ [cytoplasm] + Mn2+ [cytoplasm]

119. Menaquinone 7 diffusion extracellular to periplasm (MQN7tex)
   Menaquinone 7 [extracellular] <=> Menaquinone 7 [periplasm]

120. Menaquinone secretion (menaquinone 7), periplasmatic (MK7tepp)
   Menaquinone 7 [periplasm] => Menaquinone 7 [cytoplasm]

121. Sodium diffusion extracellular to periplasm (NA1tex)
   Sodium [extracellular] <=> Sodium [periplasm]

122. Sodium Proton Antiporter (H:Na Is 1:1), periplasmatic (NAt3_1pp)
   H+ [periplasm] + Sodium [cytoplasm] <=> H+ [cytoplasm] + Sodium [periplasm]

123. Transport of Ammonium ion, periplasmatic (NH4tbpp)
   Ammonium [periplasm] <=> Ammonium [cytoplasm]

124. Ammonium diffusion extracellular to periplasm (NH4tex)
   Ammonium [extracellular] <=> Ammonium [periplasm]

125. O2 transport in via diffusion, periplasmatic (O2t5ipp)
   O2 [periplasm] => O2 [cytoplasm]

126. O2 diffusion extracellular to periplasm (O2tex)
   O2 [extracellular] <=> O2 [periplasm]

127. Lead diffusion extracellular to periplasm (PBtex)
   Lead [extracellular] <=> Lead [periplasm]

128. Lead (Pb+2) ABC transporter, periplasmatic (PBtpp)
   ATP [cytoplasm] + H2O [cytoplasm] + Lead [cytoplasm] => ADP [cytoplasm] + H+ [cytoplasm] + Lead [periplasm] + phosphate [cytoplasm]

129. Protoheme diffusion extracellular to periplasm (PHEMEtex)
   Protoheme [extracellular] <=> Protoheme [periplasm]

130. Heme transport via ABC system, periplasmatic (HEMEtipp)
   ATP [cytoplasm] + H2O [cytoplasm] + Protoheme [periplasm] => ADP [cytoplasm] + H+ [cytoplasm] + Protoheme [cytoplasm] + phosphate [cytoplasm]

131. L-phenylalanine diffusion extracellular to periplasm (PHE_Ltex)
   L-phenylalanine [extracellular] <=> L-phenylalanine [periplasm]

132. L-phenylalanine reversible transport via proton symport, periplasmatic (PHEt2rpp)
   H+ [periplasm] + L-phenylalanine [periplasm] <=> H+ [cytoplasm] + L-phenylalanine [cytoplasm]

133. phosphate transport via ABC system, periplasmatic (PIabcpp)
   ATP [cytoplasm] + H2O [cytoplasm] + phosphate [periplasm] => ADP [cytoplasm] + H+ [cytoplasm] + 2 phosphate [cytoplasm]

134. PIt6b irreversible, periplasmatic (PIt6bipp)
   H+ [periplasm] + phosphate [periplasm] => H+ [cytoplasm] + phosphate [cytoplasm]

135. PIt7ir, periplasmatic (PIt7irpp)
   3 Sodium [periplasm] + phosphate [periplasm] => 3 Sodium [cytoplasm] + phosphate [cytoplasm]

136. hydrogenphosphate diffusion extracellular to periplasm (PItex)
   phosphate [extracellular] <=> phosphate [periplasm]

137. Diphosphate export via proton symport, periplasmatic (PPIt2epp)
   H+ [cytoplasm] + Diphosphate [cytoplasm] => H+ [periplasm] + Diphosphate [periplasm]

138. Diphosphate diffusion extracellular to periplasm (PPItex)
   Diphosphate [extracellular] <=> Diphosphate [periplasm]

139. Riboflavin diffusion extracellular to periplasm (RIBFLVtex)
   Riboflavin [extracellular] <=> Riboflavin [periplasm]

140. riboflavin transport in via proton symport reversible, periplasmatic (RIBFLVt2rpp)
   H+ [periplasm] + Riboflavin [periplasm] <=> H+ [cytoplasm] + Riboflavin [cytoplasm]

141. L-serine diffusion extracellular to periplasm (SER_Ltex)
   L-serine [extracellular] <=> L-serine [periplasm]

142. L-serine reversible transport via proton symport, periplasmatic (SERt2rpp)
   H+ [periplasm] + L-serine [periplasm] <=> H+ [cytoplasm] + L-serine [cytoplasm]

143. sulfate diffusion extracellular to periplasm (SO4tex)
   sulfate [extracellular] <=> sulfate [periplasm]

144. sulfate transport in via proton symport, periplasmatic (SO4t2pp)
   H+ [periplasm] + sulfate [periplasm] <=> H+ [cytoplasm] + sulfate [cytoplasm]

145. Spermidine diffusion extracellular to periplasm (SPMDtex)
   Spermidine [extracellular] <=> Spermidine [periplasm]

146. spermidine transport via ABC system, periplasmatic (SPMDabcpp), EC 3.6.3.31
   ATP [cytoplasm] + H2O [cytoplasm] + Spermidine [periplasm] => ADP [cytoplasm] + H+ [cytoplasm] + phosphate [cytoplasm] + Spermidine [cytoplasm]

147. Succinate diffusion extracellular to periplasm (SUCCtex)
   Succinate [extracellular] <=> Succinate [periplasm]

148. Succintate transport via proton symport (3 H), periplasmatic (SUCCt2_3pp)
   3 H+ [periplasm] + Succinate [periplasm] => 3 H+ [cytoplasm] + Succinate [cytoplasm]

149. succinate transport via proton symport, periplasmatic (SUCCt2rpp)
   H+ [periplasm] + Succinate [periplasm] <=> H+ [cytoplasm] + Succinate [cytoplasm]

150. Thiamin diffusion extracellular to periplasm (THMtex)
   Thiamin [extracellular] <=> Thiamin [periplasm]

151. thiamine transport via ABC system, periplasmatic (THMabcpp)
   ATP [cytoplasm] + H2O [cytoplasm] + Thiamin [periplasm] => ADP [cytoplasm] + H+ [cytoplasm] + phosphate [cytoplasm] + Thiamin [cytoplasm]

152. Thymidine diffusion extracellular to periplasm (THYMDtex)
   Thymidine [extracellular] <=> Thymidine [periplasm]

153. Thymidine Transport in via Proton Symport Reversible, periplasmatic (THMDt2rpp)
   H+ [periplasm] + Thymidine [periplasm] <=> H+ [cytoplasm] + Thymidine [cytoplasm]

154. L-tryptophan diffusion extracellular to periplasm (TRP_Ltex)
   L-tryptophan [extracellular] <=> L-tryptophan [periplasm]

155. L-tryptophan reversible transport via proton symport, periplasmatic (TRPt2rpp)
   H+ [periplasm] + L-tryptophan [periplasm] <=> H+ [cytoplasm] + L-tryptophan [cytoplasm]

156. thiosulfate(2-) diffusion extracellular to periplasm (TSULtex)
   thiosulfate(2-) [extracellular] <=> thiosulfate(2-) [periplasm]

157. thiosulfate transport via ABC system, periplasmatic (TSULabcpp), EC 3.6.3.25
   ATP [cytoplasm] + H2O [cytoplasm] + thiosulfate(2-) [periplasm] => ADP [cytoplasm] + H+ [cytoplasm] + phosphate [cytoplasm] + thiosulfate(2-) [cytoplasm]

158. L-tyrosine diffusion extracellular to periplasm (TYR_Ltex)
   L-tyrosine [extracellular] <=> L-tyrosine [periplasm]

159. L-tyrosine reversible transport via proton symport, periplasmatic (TYRt2rpp)
   H+ [periplasm] + L-tyrosine [periplasm] <=> H+ [cytoplasm] + L-tyrosine [cytoplasm]

160. L-valine diffusion extracellular to periplasm (VAL_Ltex)
   L-valine [extracellular] <=> L-valine [periplasm]

161. L-valine transport via ABC system, periplasmatic (VALabcpp)
   ATP [cytoplasm] + H2O [cytoplasm] + L-valine [periplasm] => ADP [cytoplasm] + H+ [cytoplasm] + phosphate [cytoplasm] + L-valine [cytoplasm]

162. Zinc diffusion extracellular to periplasm (ZN2tex)
   Zinc [extracellular] <=> Zinc [periplasm]

163. zinc transport via ABC system, periplasmatic (ZNabcpp), EC 3.6.3.5
   ATP [cytoplasm] + H2O [cytoplasm] + Zinc [periplasm] => ADP [cytoplasm] + H+ [cytoplasm] + phosphate [cytoplasm] + Zinc [cytoplasm]